One subsystem of EMBL GEMs Microbacterium barkeri 2011 R4, a genome-scale metabolic model of Microbacterium barkeri 2011 R4: 3 reactions and 3 genes.
The model file names no subsystems; reactions are grouped by the subsystem or pathway that their identifiers have in BiGG, VMH, KEGG or MetaCyc, so a group may be only a fragment of its pathway.

1. Fatty acid  CoA ligase  hexadecanoate, EC 6.2.1.3
   ATP + Coenzyme A + Hexadecanoate (n-C16:0) → AMP + Palmitoyl-CoA (n-C16:0CoA) + Diphosphate  (cytosol)
   Genes: WP_017201563.1 or WP_017202034.1 or WP_017202861.1

2. Fatty acid  CoA ligase  hexadecenoate
   ATP + Coenzyme A + Hexadecenoate (n-C16:1) → AMP + Hexadecenoyl-CoA (n-C16:1CoA) + Diphosphate  (cytosol)
   Genes: WP_017201563.1 or WP_017202034.1

3. Fatty acid  CoA ligase  octadecenoate
   ATP + Coenzyme A + Octadecenoate (n-C18:1) → AMP + Octadecenoyl-CoA (n-C18:1CoA) + Diphosphate  (cytosol)
   Genes: WP_017201563.1 or WP_017202034.1

Subsystem: Fatty acid activation